MapMan bin: Lipid metabolism > lipid degradation > fatty acid degradation > glyoxylate cycle > citrate synthase
Species: Lolium perenne
Database: MapMan bin assignment (PLAZA 5.0)
Identifier: 5.7.3.6.1
Parent bin: Lipid metabolism > lipid degradation > fatty acid degradation > glyoxylate cycle

Genes assigned to this bin (1):
- V3.Lp_chr6_0G7552
